Organism: Glycine max
Source: MapMan bin assignment (PLAZA 5.0)

Genes assigned to this bin (2):
- Glyma.02G284600
- HPPD (4-hydroxyphenylpyruvate dioxygenase)

MapMan bin: Redox homeostasis > tocopherol biosynthesis > 4-hydroxyphenylpyruvate dioxygenase (HPPD)
Identifier: 10.6.2
Parent bin: Redox homeostasis > tocopherol biosynthesis
